ADP-L-glycero-beta-D-manno-heptose biosynthesis in Tardiphaga robiniae

Class: Nucleotide-sugar biosynthesis. Proteins placed by automatic annotation (unreviewed entries).

Sub-pathway: ADP-L-glycero-beta-D-manno-heptose from D-glycero-beta-D-manno-heptose 7-phosphate
Step 3 of 4: D-glycero-beta-D-manno-heptose 1-phosphate adenylyltransferase (EC 2.7.7.70); D-glycero-beta-D-manno-heptose-7-phosphate kinase (EC 2.7.1.167). Genes: hldE (A4A58_17805, A0A161QKV8)
  D-glycero-beta-D-manno-heptose 1-phosphate + ATP + H(+) = ADP-D-glycero-beta-D-manno-heptose + diphosphate [RHEA:27465]
  D-glycero-beta-D-manno-heptose 7-phosphate + ATP = D-glycero-beta-D-manno-heptose 1,7-bisphosphate + ADP + H(+) [RHEA:27473]
Step 4 of 4: ADP-glyceromanno-heptose 6-epimerase (EC 5.1.3.20). Genes: hldD (A4A58_17810, A0A163X979)
  ADP-D-glycero-beta-D-manno-heptose = ADP-L-glycero-beta-D-manno-heptose [RHEA:17577]
